Valine, leucine, and isoleucine metabolism in Actinomyces polynesiensis DSM 27066
Subsystem of AGORA2 Actinomyces polynesiensis DSM 27066, a genome-scale metabolic model of Actinomyces polynesiensis DSM 27066, version 2.01. It holds 18 reactions and 11 genes.

reaction | equation | compartment | EC | gene rule | PMID
(R)-2,3-Dihydroxy-3-methylpentanoate:NADP+ oxidoreductase | (R)-2,3-Dihydroxy-3-methylpentanoate + NADP+ ⇌ (R)-3-Hydroxy-3-methyl-2-oxopentanoate + H+ + NADPH | cytosol | 1.1.1.86 | TA90_RS00030 | -
3-Methylbutanoyl-CoA:(acceptor) 2,3-oxidoreductase | FAD + Isovaleryl-CoA ⇌ 3-methylbut-2-enoyl-CoA(4-) + FADH2 | cytosol | 1.3.8.4 | TA90_RS11845 | -
dihydroxy-acid dehydratase (2,3-dihydroxy-3-methylbutanoate) | (R)-2,3-Dihydroxy-3-methylbutanoate → 3-methyl-2-oxobutanoate + H2O | cytosol | 4.2.1.9 | TA90_RS00365 | -
3-methyl-2-oxobutanoate synthase | 3-Carboxy-3-hydroxy-4-methylpentanoate + CoA + H+ ⇌ 3-methyl-2-oxobutanoate + Acetyl-CoA + H2O | cytosol | 2.3.3.13, 4.1.3.12 | TA90_RS00975 | -
Valine Transaminase | 2-Oxoglutarate + L-valine ⇌ 3-methyl-2-oxobutanoate + L-glutamate | cytosol | 2.6.1.42, 2.6.1.6 | TA90_RS00220 | -
Isoleucine Transaminase | 2-Oxoglutarate + L-isoleucine ⇌ 3-methyl-2-oxopentanoate + L-glutamate | cytosol | 2.6.1.42 | TA90_RS00220 | -
Leucine Transaminase | 2-Oxoglutarate + L-leucine ⇌ 4-methyl-2-oxopentanoate + L-glutamate | cytosol | 2.6.1.42, 2.6.1.6, 2.6.1.67 | TA90_RS00220 | -
Dihydroxy-acid dehydratase (2,3-dihydroxy-3-methylpentanoate) | (R)-2,3-Dihydroxy-3-methylpentanoate → 3-methyl-2-oxopentanoate + H2O | cytosol | 4.2.1.9 | TA90_RS00365 | -
(2R,3S)-3-methylmalate:NAD+ oxidoreductase | D-erythro-3-Methylmalate + NAD+ → 2-Oxobutanoate + CO2 + NADH | cytosol | - | TA90_RS00125 | -
(S)-2-Aceto-2-hydroxybutanoate pyruvate-lyase (carboxylating) | 2-Oxobutanoate + Hydroxy ethyl Thiamin diphosphate ⇌ (S)-2-Aceto-2-hydroxybutanoate + Thiamine diphosphate | cytosol | 2.2.1.6 | TA90_RS00025 and TA90_RS00020 | -
pyruvatethiamin diphosphate acetaldehydetransferase | H+ + Pyruvate + Thiamine diphosphate → CO2 + Hydroxy ethyl Thiamin diphosphate | cytosol | 2.2.1.6 | (TA90_RS00020 and TA90_RS00025) or TA90_RS11130 | -
Lipoamide synthase | S-Acetyldihydrolipoamide + Thiamine diphosphate → Hydroxy ethyl Thiamin diphosphate + lipoamide | cytosol | 1.2.4.1 | TA90_RS11130 | -
3-isopropylmalate dehydrogenase (EC 1.1.1.85) | 3-Carboxy-2-hydroxy-4-methylpentanoate + NAD+ ⇌ 3-Carboxy-4-methyl-2-oxopentanoate + H+ + NADH | cytosol | 1.1.1.85 | TA90_RS00125 | -
3-isopropylmalate dehydratase | 3-Carboxy-2-hydroxy-4-methylpentanoate ⇌ 2-Isopropylmaleate + H2O | cytosol | 4.2.1.33 | TA90_RS00580 or (TA90_RS00575 and TA90_RS00580) or TA90_RS00575 | -
2-isopropylmalate hydratase | 2-Isopropylmaleate + H2O ⇌ 3-Carboxy-3-hydroxy-4-methylpentanoate | cytosol | 4.2.1.33 | TA90_RS00580 or (TA90_RS00580 and TA90_RS00575) or TA90_RS00575 | -
ketol-acid reductoisomerase (2,3-dihydroxy-3-methylbutanoate) | (R)-2,3-Dihydroxy-3-methylbutanoate + NADP+ ⇌ (S)-2-Acetolactate + H+ + NADPH | cytosol | 1.1.1.86 | TA90_RS00030 | -
ketol-acid reductoisomerase (2,3-dihydroxy-3-methylbutanoate) | (R)-2,3-Dihydroxy-3-methylbutanoate + NADP+ ⇌ 2-Oxo-3-hydroxyisovalerate + H+ + NADPH | cytosol | 1.1.1.86 | TA90_RS00030 | -
methylmalonate-semialdehyde dehydrogenase (malonic semialdehyde) | CoA + 3-oxopropanoate + NAD+ → Acetyl-CoA + CO2 + NADH | cytosol | 1.2.1.27 | - | -

Genes: TA90_RS00030, TA90_RS00975, TA90_RS00025, TA90_RS00020, TA90_RS11130, TA90_RS11845, TA90_RS00365, TA90_RS00220, TA90_RS00125, TA90_RS00580, TA90_RS00575